Organism: Xenopus tropicalis

Ligands in cell-cell communication lists:
1. flt3lg: listed by ConnectomeDB2025; inferred from the human pair; PMID 7505204, 15147956, 9651358

Receptor: flt3